Organism: Manihot esculenta
Source: MapMan bin assignment (MapMan store resource 540)

Genes assigned to this bin (1):
- LOC110615112 (serine/threonine-protein kinase D6PKL1)

MapMan bin: Cell division > asymmetric cell division > regulatory protein kinase (PAX)
Identifier: 13.8.5
Parent bin: Cell division > asymmetric cell division
